Tetrahydrofolate interconversion in Candidatus Chlamydia sanziniae

Class: One-carbon metabolism. Proteins placed by automatic annotation (unreviewed entries).

Member: glycine hydroxymethyltransferase (EC 2.1.2.1). Genes: glyA (Cs308_0145, A0A1A9HWL0)
  (6R)-5,10-methylene-5,6,7,8-tetrahydrofolate + glycine + H2O = (6S)-5,6,7,8-tetrahydrofolate + L-serine [RHEA:15481]
Member: methenyltetrahydrofolate cyclohydrolase (EC 3.5.4.9); methylenetetrahydrofolate dehydrogenase (NADP(+)) (EC 1.5.1.5). Genes: folD (Cs308_0910, A0A1A9HVP3)
  (6R)-5,10-methenyltetrahydrofolate + H2O = (6R)-10-formyltetrahydrofolate + H(+) [RHEA:23700]
  (6R)-5,10-methylene-5,6,7,8-tetrahydrofolate + NADP(+) = (6R)-5,10-methenyltetrahydrofolate + NADPH [RHEA:22812]
